Pathway: ErbB signaling pathway - Cololabis saira (Pacific saury)
KEGG pathway csai04012
Organism: Cololabis saira (Pacific saury) (Eukaryotes > Animals > Fishes > other Teleostei)
Genes are placed on KEGG's reference pathway by orthology. The organism may not use every step.
Class: Environmental Information Processing > Signal transduction

[Interactions and regulation (reference wiring, genes placed by orthology)]
egf activates egfra/133423117 [EGFR].
egfra/133423117 [EGFR] activates plcg1/plcg2/133458677 [PLCG1], stat5a/133419839 [STAT5B], crk/crkl/133459933 [CRK] and shc1 group (shc1, shc2, shc3, 133420018 [SHC4]) by phosphorylation.
egfra/133423117 [EGFR] activates src/133448364 [SRC] and grb2b.
plcg1/plcg2/133458677 [PLCG1] is linked to camk2d2 group (camk2d2, camk2b1, camk2b2, camk2a, camk2g2, 133419583 [CAMK2], 133420253 [CAMK2]) via D-myo-Inositol 1,4,5-trisphosphate.
plcg1/plcg2/133458677 [PLCG1] is linked to prkcab group (prkcab, prkcaa, prkcg, 133422491 [PRKCB], 133441753 [PRKCB]) via Diacylglycerol.
src/133448364 [SRC] activates 133427240 [PTK2]/133461459 [PTK2] by phosphorylation.
crk/crkl/133459933 [CRK] activates abl1/abl2.
shc1 group activates grb2b.
grb2b activates sos2/133449012 [SOS].
sos2/133449012 [SOS] activates hrasa/kras/zgc:55558.
hrasa/kras/zgc:55558 activates braf/raf1a/araf.
braf/raf1a/araf activates map2k1/map2k2a by phosphorylation.
map2k1/map2k2a activates mapk3/mapk1 by phosphorylation.
mapk3/mapk1 activates myca/133452370 [MYC] and elk1 by phosphorylation.
grb2b activates gab1/133420600 [GAB1].
gab1/133420600 [GAB1] activates pik3cb group (pik3cb, pik3cd, pik3r2, pik3r1, pik3r3b, zgc:158659, 133453039 [PIK3CA_B_D], 133458579 [PIK3CA_B_D], 133451344 [PIK3R1_2_3], 133453078 [PIK3R1_2_3], 133458551 [PIK3R1_2_3]).
pik3cb group is linked to akt2 group (akt2, akt3b, akt1, akt3a, 133459420 [AKT], 133460147 [AKT]) via Phosphatidylinositol-3,4,5-trisphosphate.
akt2 group activates mtor by phosphorylation.
akt2 group inhibits badb, gsk3ba, cdkn1bb and cdkn1d/cdkn1a by phosphorylation.
mtor activates rps6kb1b/rps6kb1a/133449252 [RPS6KB] by phosphorylation.
mtor inhibits 133454715 [EIF4EBP1] by phosphorylation.
egfra/133423117 [EGFR] activates plcg1/plcg2/133458677 [PLCG1], cbl/133459949 [CBL], stat5a/133419839 [STAT5B] and crk/crkl/133459933 [CRK] by phosphorylation.
egfra/133423117 [EGFR] activates src/133448364 [SRC] and grb2b.
egfra/133423117 [EGFR] acts indirectly on nck1b.
nck1b activates pak1 group (pak1, pak2b, pak4, pak5, 133461895 [PAK2], 133459573 [PAK3], 133418393 [PAK6], 133462600 [PAK6]).
pak1 group acts indirectly on map2k4b/map2k4a/map2k7.
map2k4b/map2k4a/map2k7 activates mapk8b group (mapk8b, mapk9, mapk10, mapk8a) by phosphorylation.
mapk8b group activates jun group (jun, 133451783 [JUN], 133452308 [JUN], 133453062 [JUN]) and elk1 by phosphorylation.
tgfa activates egfra/133423117 [EGFR].
btc activates egfra/133423117 [EGFR] and 133424882 [ERBB4]/133446041 [ERBB4].
133424882 [ERBB4]/133446041 [ERBB4] activates shc1 group by phosphorylation.
133424882 [ERBB4]/133446041 [ERBB4] activates grb2b and pik3cb group.
133424882 [ERBB4]/133446041 [ERBB4] activates stat5a/133419839 [STAT5B] by phosphorylation.
hbegfa activates egfra/133423117 [EGFR] and 133424882 [ERBB4]/133446041 [ERBB4].
133451135 [EREG] activates egfra/133423117 [EGFR] and 133424882 [ERBB4]/133446041 [ERBB4].
erbb2 activates shc1 group by phosphorylation.
erbb2 activates grb2b.
nrg2b/nrg2a activates erbb3a/erbb3b and 133424882 [ERBB4]/133446041 [ERBB4].
erbb3a/erbb3b activates pik3cb group.
The complex of erbb3a/erbb3b + erbb2 activates shc1 group by phosphorylation.
The complex of erbb3a/erbb3b + erbb2 activates grb2b.
nrg3b/133463739 [NRG3] activates 133424882 [ERBB4]/133446041 [ERBB4].
133444232 [NRG4] activates 133424882 [ERBB4]/133446041 [ERBB4].
The complex of 133424882 [ERBB4]/133446041 [ERBB4] + erbb2 activates shc1 group by phosphorylation.
The complex of 133424882 [ERBB4]/133446041 [ERBB4] + erbb2 activates grb2b and pik3cb group.

[Genes]
zgc:158659 (133420181): phosphatidylinositol 4,5-bisphosphate 3-kinase catalytic subunit alpha isoform [K00922; EC 2.7.1.153]
pik3cb (133441578): phosphatidylinositol 4,5-bisphosphate 3-kinase catalytic subunit beta isoform [K00922; EC 2.7.1.153]
133453039: phosphatidylinositol 4,5-bisphosphate 3-kinase catalytic subunit alpha isoform [K00922; EC 2.7.1.153]
pik3cd (133457284): phosphatidylinositol 4,5-bisphosphate 3-kinase catalytic subunit delta isoform [K00922; EC 2.7.1.153]
133458579: phosphatidylinositol 4,5-bisphosphate 3-kinase catalytic subunit alpha isoform-like [K00922; EC 2.7.1.153]
plcg1 (133457101): 1-phosphatidylinositol 4,5-bisphosphate phosphodiesterase gamma-1 [K01116; EC 3.1.4.11]
133458677: 1-phosphatidylinositol 4,5-bisphosphate phosphodiesterase gamma-1-like isoform X1 [K01116; EC 3.1.4.11]
badb (133420158): BCL2 associated agonist of cell death b [K02158]
133451344: phosphatidylinositol 3-kinase regulatory subunit alpha-like [K02649]
pik3r2 (133452923): phosphatidylinositol 3-kinase regulatory subunit beta [K02649]
133453078: phosphatidylinositol 3-kinase regulatory subunit gamma-like isoform X1 [K02649]
pik3r1 (133455087): phosphatidylinositol 3-kinase regulatory subunit alpha [K02649]
pik3r3b (133457924): phosphoinositide-3-kinase, regulatory subunit 3b (gamma) [K02649]
133458551: phosphatidylinositol 3-kinase regulatory subunit gamma-like isoform X1 [K02649]
prkcab (133421516): protein kinase C alpha type isoform X1 [K02677; EC 2.7.11.13]
prkcaa (133444442): protein kinase C, alpha, a [K02677; EC 2.7.11.13]
hrasa (133444043): HRas proto-oncogene, GTPase a [K02833]
gsk3ba (133445864): glycogen synthase kinase-3 beta isoform X1 [K03083; EC 2.7.11.26]
133449012: son of sevenless [K03099]
sos2 (133462456): son of sevenless [K03099]
egf (133447340): pro-epidermal growth factor [K04357]
133423117: melanoma receptor tyrosine-protein kinase-like [K04361; EC 2.7.10.1]
egfra (133452222): epidermal growth factor receptor [K04361; EC 2.7.10.1]
grb2b (133422094): growth factor receptor-bound protein 2 [K04364]
braf (133423809): serine/threonine-protein kinase B-raf isoform X1 [K04365; EC 2.7.11.1]
raf1a (133457013): raf-1 proto-oncogene, serine/threonine kinase a isoform X1 [K04366; EC 2.7.11.1]
map2k1 (133444196): dual specificity mitogen-activated protein kinase kinase 1 isoform X1 [K04368; EC 2.7.12.2]
map2k2a (133458123): dual specificity mitogen-activated protein kinase kinase 2a [K04369; EC 2.7.12.2]
mapk3 (133422106): mitogen-activated protein kinase 3 [K04371; EC 2.7.11.24]
mapk1 (133451560): mitogen-activated protein kinase 1 [K04371; EC 2.7.11.24]
elk1 (133456954): ETS domain-containing protein Elk-1 [K04375]
myca (133422973): Myc proto-oncogene protein [K04377]
133452370: Myc proto-oncogene protein [K04377]
pak1 (133441485): serine/threonine-protein kinase PAK 1 [K04409; EC 2.7.11.1]
pak2b (133458298): serine/threonine-protein kinase PAK 2b [K04410; EC 2.7.11.1]
133461895: serine/threonine-protein kinase PAK 2-like [K04410; EC 2.7.11.1]
map2k4b (133418956): dual specificity mitogen-activated protein kinase kinase 4b isoform X1 [K04430; EC 2.7.12.2]
map2k4a (133421893): dual specificity mitogen-activated protein kinase kinase 4a isoform X1 [K04430; EC 2.7.12.2]
map2k7 (133450521): dual specificity mitogen-activated protein kinase kinase 7 isoform X1 [K04431; EC 2.7.12.2]
crk (133441397): C-crk adapter molecule crk [K04438]
crkl (133455357): C-crk adapter molecule crk [K04438]
133459933: C-crk adapter molecule crk [K04438]
mapk8b (133419376): mitogen-activated protein kinase 8 isoform X1 [K04440; EC 2.7.11.24]
mapk9 (133446927): mitogen-activated protein kinase 9 [K04440; EC 2.7.11.24]
mapk10 (133454946): mitogen-activated protein kinase 10 isoform X1 [K04440; EC 2.7.11.24]
mapk8a (133463188): mitogen-activated protein kinase 8 isoform X1 [K04440; EC 2.7.11.24]
133451783: transcription factor AP-1 [K04448]
133452308: transcription factor AP-1 [K04448]
133453062: transcription factor AP-1 [K04448]
jun (133458200): transcription factor AP-1 [K04448]
akt2 (133441525): RAC-beta serine/threonine-protein kinase [K04456; EC 2.7.11.1]
akt3b (133446978): RAC-gamma serine/threonine-protein kinase [K04456; EC 2.7.11.1]
133459420: RAC-beta serine/threonine-protein kinase-like [K04456; EC 2.7.11.1]
133460147: RAC-beta serine/threonine-protein kinase-like [K04456; EC 2.7.11.1]
akt1 (133462884): RAC-alpha serine/threonine-protein kinase [K04456; EC 2.7.11.1]
akt3a (133464012): RAC-gamma serine/threonine-protein kinase isoform X1 [K04456; EC 2.7.11.1]
133419583: calcium/calmodulin-dependent protein kinase type II subunit gamma isoform X1 [K04515; EC 2.7.11.17]
133420253: calcium/calmodulin-dependent protein kinase type II delta 1 chain isoform X1 [K04515; EC 2.7.11.17]
camk2d2 (133422178): calcium/calmodulin-dependent protein kinase type II delta 2 chain isoform X1 [K04515; EC 2.7.11.17]
camk2b1 (133451492): calcium/calmodulin-dependent protein kinase (CaM kinase) II beta 1 isoform X1 [K04515; EC 2.7.11.17]
camk2b2 (133455135): calcium/calmodulin-dependent protein kinase type II subunit beta isoform X1 [K04515; EC 2.7.11.17]
camk2a (133460009): calcium/calmodulin-dependent protein kinase type II subunit alpha isoform X1 [K04515; EC 2.7.11.17]
camk2g2 (133463234): calcium/calmodulin-dependent protein kinase type II subunit gamma isoform X1 [K04515; EC 2.7.11.17]
rps6kb1b (133441625): ribosomal protein S6 kinase beta-1 isoform X1 [K04688; EC 2.7.11.1]
133449252: uncharacterized protein LOC133449252 [K04688; EC 2.7.11.1]
rps6kb1a (133459844): ribosomal protein S6 kinase beta-1 [K04688; EC 2.7.11.1]
cbl (133441741): E3 ubiquitin-protein ligase CBL [K04707; EC 2.3.2.27]
133459949: E3 ubiquitin-protein ligase CBL [K04707; EC 2.3.2.27]
erbb2 (133419771): receptor tyrosine-protein kinase erbB-2 isoform X1 [K05083; EC 2.7.10.1]
erbb3a (133448761): receptor tyrosine-protein kinase erbB-3a isoform X1 [K05084; EC 2.7.10.1]
erbb3b (133457181): receptor tyrosine-protein kinase erbB-3b [K05084; EC 2.7.10.1]
133424882: receptor tyrosine-protein kinase erbB-4-like [K05085; EC 2.7.10.1]
133446041: receptor tyrosine-protein kinase erbB-4-like [K05085; EC 2.7.10.1]
nrg2b (133447669): neuregulin 2b isoform X1 [K05456]
nrg2a (133459648): neuregulin 2a isoform X1 [K05456]
nrg3b (133418854): pro-neuregulin-3, membrane-bound isoform [K05457]
133463739: pro-neuregulin-3, membrane-bound isoform [K05457]
133444232: pro-neuregulin-4, membrane-bound isoform-like [K05458]
133448364: proto-oncogene tyrosine-protein kinase Src-like isoform X1 [K05704; EC 2.7.10.2]
src (133456661): proto-oncogene tyrosine-protein kinase Src isoform X1 [K05704; EC 2.7.10.2]
133427240: focal adhesion kinase 1-like isoform X1 [K05725; EC 2.7.10.2]
133461459: focal adhesion kinase 1-like isoform X1 [K05725; EC 2.7.10.2]
133459573: serine/threonine-protein kinase PAK 3 isoform X1 [K05733; EC 2.7.11.1]
pak4 (133441509): serine/threonine-protein kinase PAK 4 [K05734; EC 2.7.11.1]
133418393: serine/threonine-protein kinase PAK 6-like [K05735; EC 2.7.11.1]
133462600: serine/threonine-protein kinase PAK 6 [K05735; EC 2.7.11.1]
pak5 (133464886): serine/threonine-protein kinase PAK 5 isoform X1 [K05736; EC 2.7.11.1]
plcg2 (133443937): 1-phosphatidylinositol 4,5-bisphosphate phosphodiesterase gamma-2 isoform X1 [K05859; EC 3.1.4.11]
shc1 (133432211): SHC-transforming protein 1 [K06279]
abl1 (133455184): tyrosine-protein kinase ABL1 isoform X1 [K06619; EC 2.7.10.2]
cdkn1bb (133443830): cyclin-dependent kinase inhibitor 1B [K06624]
cdkn1d (133423997): cyclin-dependent kinase inhibitor 1A [K06625]
cdkn1a (133449348): cyclin-dependent kinase inhibitor 1A [K06625]
mtor (133457391): serine/threonine-protein kinase mTOR isoform X1 [K07203; EC 2.7.11.1]
133454715: eukaryotic translation initiation factor 4E-binding protein 1-like [K07205]
nck1b (133423692): NCK adaptor protein 1 [K07365]
zgc:55558 (133422137): GTPase KRas [K07827]
kras (133444386): GTPase KRas isoform X1 [K07827]
hbegfa (133447514): heparin-binding EGF-like growth factor [K08523]
tgfa (133449374): protransforming growth factor alpha [K08774]
araf (133450793): serine/threonine-protein kinase A-Raf isoform X1 [K08845; EC 2.7.11.1]
abl2 (133458402): tyrosine-protein kinase ABL2 isoform X1 [K08887; EC 2.7.10.2]
133420600: GRB2-associated-binding protein 1 [K09593]
gab1 (133440866): GRB2-associated-binding protein 1 [K09593]
btc (133454549): betacellulin [K09783]
133451135: proepiregulin-like [K09784]
133419839: signal transducer and activator of transcription 5B [K11224]
stat5a (133422721): signal transducer and activator of transcription 5B [K11224]
shc2 (133457791): SHC-transforming protein 2 [K17447]
shc3 (133454532): SHC-transforming protein 3 [K17448]
133420018: SHC-transforming protein 4 [K17449]
133422491: protein kinase C beta type-like isoform X1 [K19662; EC 2.7.11.13]
133441753: protein kinase C beta type isoform X1 [K19662; EC 2.7.11.13]
prkcg (133433875): protein kinase C alpha type [K19663; EC 2.7.11.13]
